Organism: Aedoeadaptatus nemausensis. Proteins placed by automatic annotation (unreviewed entries).

Sub-pathway: L-serine from 3-phospho-D-glycerate
Step 1 of 3: phosphoglycerate dehydrogenase (EC 1.1.1.95); 2-oxoglutarate reductase (EC 1.1.1.399). Genes: PEPNEM18_01226 (A0A6V6Y6F7)
  (2R)-3-phosphoglycerate + NAD(+) = 3-phosphooxypyruvate + NADH + H(+) [RHEA:12641]
  (R)-2-hydroxyglutarate + NAD(+) = 2-oxoglutarate + NADH + H(+) [RHEA:49612]
Step 2 of 3: phosphoserine transaminase (EC 2.6.1.52). Genes: serC (PEPNEM18_01227, A0A6V6Y4T6)
  O-phospho-L-serine + 2-oxoglutarate = 3-phosphooxypyruvate + L-glutamate [RHEA:14329]
  4-(phosphooxy)-L-threonine + 2-oxoglutarate = (R)-3-hydroxy-2-oxo-4-phosphooxybutanoate + L-glutamate [RHEA:16573]

Pathway: L-serine biosynthesis (amino-acid biosynthesis) in Aedoeadaptatus nemausensis.
